Organism: Luteithermobacter gelatinilyticus MEBiC09520, genome GCF_005849285.1 (Alphaproteobacteria); 6 of 8 orthologous groups of one pathway present.

- CysN, Sulfate adenylyltransferase large subunit (COG2895; EC 2.7.7.4): FE788_RS02920 (WP_138379230.1, 644 aa)
- CysC, Adenylylsulfate kinase (COG0529; EC 2.7.1.25): FE788_RS02920 (WP_138379230.1, 644 aa)
- CysH, Phosphoadenylyl sulfate (PAPS) reductase (COG0175; EC 1.8.4.8): FE788_RS04615 (WP_138379540.1, 253 aa)
- CysI, Sulfite reductase beta subunit (hemoprotein) (COG0155; EC 1.8.1.2): FE788_RS08890 (WP_138380304.1, 554 aa)
- CysE, Serine acetyltransferase (COG1045; EC 2.3.1.30): FE788_RS07160 (WP_210413805.1, 254 aa)
- CysK, Cysteine synthase (COG0031; EC 2.5.1.47): FE788_RS01445 (WP_138378969.1, 319 aa), FE788_RS06415 (WP_138379857.1, 332 aa)
Not found in this genome: MET3 (COG2046), CysJ (COG0369)

Pathway or system: Cysteine biosynthesis.
